Heme O biosynthesis in Marininema mesophilum

Class: Porphyrin-containing compound metabolism. Proteins placed by automatic annotation (unreviewed entries).

Sub-pathway: heme O from protoheme
Step 1 of 1: heme o synthase (EC 2.5.1.141). Genes: ctaB (SAMN05444487_106126, A0A1H2WGD2), ctaB (SAMN05444487_106132, A0A1H2WHA5)
  heme b + (2E,6E)-farnesyl diphosphate + H2O = Fe(II)-heme o + diphosphate [RHEA:28070]
